1389713.6 (emmamglass/ProbioticsAndWomensHealth): Cysteine and methionine metabolism
Organism: Mycobacterium paragordonae
30 reactions and 38 genes.
The model file names no subsystems; reactions are grouped by the subsystem or pathway that their identifiers have in BiGG, VMH, KEGG or MetaCyc, so a group may be only a fragment of its pathway.
Gene identifiers with a prefix, such as mem:Memar_0453, appear to be sequence matches in KEGG and can belong to other species.

1. Serine Acetyltransferase, EC 2.3.1.30
   L-Serine + Acetyl-CoA <-> O-Acetyl-L-serine + CoA  (cytosol)
   Genes: mem:Memar_0453 or mav:MAV_2051 or mmae:MMARE11_42980

2. Cysteine Synthase, EC 2.5.1.47, 2.5.1.65
   H2S + O-Acetyl-L-serine -> Acetate + L-Cysteine  (cytosol)
   Genes: pfla:Pflav_073950 or mkn:MKAN_12885 or nfa:PNF1_240 or mkn:MKAN_04640

3. Cysteine Dioxygenase, EC 1.13.11.20
   L-Cysteine + O2 <-> 3-Sulfinoalanine + H+  (cytosol)
   Genes: msd:MYSTI_00948 or pls:VT03_32165

4. 3-Sulfino-L-Alanine:2-Oxoglutarate Aminotransferase, EC 2.6.1.1
   2-Oxoglutarate + 3-Sulfinoalanine <-> 3-Sulfinopyruvate + L-Glutamate  (cytosol)
   Genes: dra:DR_0623

5. L-Cysteate:2-oxoglutarate aminotransferase, EC 2.6.1.1
   2-Oxoglutarate + L-Cysteate <-> 3-Sulfopyruvate + L-Glutamate  (cytosol)
   Genes: dra:DR_0623

6. CGT, EC 2.6.1.1, 2.6.1.3
   L-Glutamate + Mercaptopyruvate <-> 2-Oxoglutarate + L-Cysteine  (cytosol)
   Genes: dra:DR_0623

7. L-Cysteine Hydrogen-Sulfide-Lyase (Deaminating; Pyruvate-Forming), EC 4.1.99.1, 4.4.1.1, 4.4.1.28
   H2O + L-Cysteine -> H2S + NH3 + Pyruvate + H+  (cytosol)
   Genes: fia:NA23_01565 or mhad:B586_09740

8. L-Cystine L-Cysteine-Lyase (Deaminating), EC 4.4.1.1, 4.4.1.8
   L-Cystine + H2O <-> Thiocysteine + NH3 + Pyruvate  (cytosol)
   Genes: fia:NA23_01565 or mhad:B586_09740

9. 3-Mercaptopyruvate:cyanide sulfurtransferase, EC 2.8.1.2
   Mercaptopyruvate + Sulfite <-> Pyruvate + H2S2O3  (cytosol)
   Genes: rop:ROP_30000 or mti:MRGA423_14235 or mshg:MSG_01152 or mfj:MFLOJ_42530

10. O-Acetyl-L-Homoserine:Hydrogen Sulfide S-(3-Amino-3-Carboxypropyl)Transferase, EC 2.5.1.49, 4.2.99.10
   H2S + O-Acetyl-L-homoserine -> Acetate + Homocysteine  (cytosol)
   Genes: mtu:Rv3340

11. ADENOSYLHOMOCYSTEINASE-RXN, EC 3.3.1.1
   H2O + S-Adenosyl-homocysteine <-> Adenosine + Homocysteine  (cytosol)
   Genes: mmi:MMAR_1295

12. 5-Methyltetrahydropteroyltriglutamate---Homocysteine S-Methyltransferase, EC 2.1.1.14
   5-Methyltetrahydropteroyltri-L-glutamate + Homocysteine -> L-Methionine + Tetrahydropteroyltri-L-glutamate  (cytosol)
   Genes: mpa:MAP_2661

13. 5-Methyltetrahydrofolate:L-homocysteine S-methyltransferase, EC 2.1.1.13
   5-Methyltetrahydrofolate + Homocysteine <-> L-Methionine + Tetrahydrofolate  (cytosol)
   Genes: mfj:MFLOJ_02120 or daa:AKL17_2636

14. Methionine Adenosyltransferase, EC 2.5.1.6
   H2O + ATP + L-Methionine -> Phosphate + PPi + S-Adenosyl-L-methionine + H+  (cytosol)
   Genes: mjd:JDM601_2302

15. DNA (cytosine-5-)-methyltransferase, EC 2.1.1.37
   DNA cytosine + S-Adenosyl-L-methionine <-> DNA 5-methylcytosine + S-Adenosyl-homocysteine + H+  (cytosol)
   Genes: ank:AnaeK_3948 or sacc:EYD13_17840 or amij:EQM06_00700 or cfc:CFLV_04935

16. S-Adenosyl-L-homocysteine homocysteinylribohydrolase, EC 3.2.2.9
   H2O + S-Adenosyl-homocysteine <-> S-Ribosylhomocysteine + Adenine  (cytosol)
   Genes: xyk:GT347_03430

17. 5'-methylthioadenosine nucleosidase, EC 3.2.2.16, 3.2.2.9
   H2O + 5-Methylthioadenosine <-> 5-Methylthio-D-ribose + Adenine  (cytosol)
   Genes: xyk:GT347_03430

18. S-Methyl-5'-Thioadenosine:Phosphate S-Methyl-5-Thio-Alpha-D-Ribosyl-Transferase, EC 2.4.2.28
   methylthioribose-1-phosphate + Adenine -> Phosphate + 5-Methylthioadenosine  (cytosol)
   Genes: mul:MUL_0634 or thef:E1B22_09150 or tmr:Tmar_1098

19. Putrescine Aminopropyltransferase, EC 2.5.1.16
   Putrescine + S-Adenosylmethioninamine <-> 5-Methylthioadenosine + Spermidine + H+  (cytosol)
   Genes: mao:MAP4_2826 or cmiu:B1H56_09315

20. S-Adenosylmethioninamine:Spermidine 3-Aminopropyltransferase, EC 2.5.1.16, 2.5.1.22
   Spermine + H+ + 5-Methylthioadenosine <-> Spermidine + S-Adenosylmethioninamine  (cytosol)
   Genes: mao:MAP4_2826 or cmiu:B1H56_09315

21. L-methionine:oxidized-thioredoxin S-oxidoreductase, EC 1.8.4.13, 1.8.4.14
   H2O + L-Methionine + trdox <-> L-Methionine S-oxide + trdrd  (cytosol)
   Genes: mpo:Mpop_3912

22. O-Acetyl-L-Homoserine Succinate-Lyase (Adding Cysteine), EC 2.5.1.48
   L-Cysteine + O-Acetyl-L-homoserine -> Acetate + H+ + Cystathionine  (cytosol)
   Genes: mmi:MMAR_4388

23. O-Succinylhomoserine (Thiol)-Lyase, EC 2.5.1.48, 4.2.99.9
   L-Cysteine + O-Succinyl-L-homoserine -> Succinate + H+ + (2R)-2-azaniumyl-4-{[(2R)-2-azaniumyl-2-carboxylatoethyl]sulfanyl}butanoate  (cytosol)
   Genes: mmi:MMAR_4388

24. Beta-cystathionase, EC 4.4.1.8
   (2R)-2-azaniumyl-4-{[(2R)-2-azaniumyl-2-carboxylatoethyl]sulfanyl}butanoate + H2O -> Homocysteine + NH3 + Pyruvate  (cytosol)
   Genes: fia:NA23_01565 or mhad:B586_09740

25. (R)-2-hydroxyacid:NAD+ oxidoreductase, EC 1.1.1.272, 1.1.1.337
   (2R)-3-Sulfolactate + NAD <-> NADH + H+ + 3-Sulfopyruvate  (cytosol)
   Genes: mmal:CKJ54_06275

26. D-Cysteine Desulfhydrase, EC 4.4.1.15
   D-Cysteine + H2O -> NH3 + Pyruvate + H+ + H2S  (cytosol)
   Genes: mmae:MMARE11_28660

27. Homoserine O-Succinyltransferase, EC 2.3.1.46
   Succinyl-CoA + L-Homoserine -> O-Succinyl-L-homoserine + CoA  (cytosol)
   Genes: mshg:MSG_01089

28. METBALT-RXN, EC 2.5.1.48, 4.3.1.-
   H2O + O-Succinyl-L-homoserine -> NH3 + Succinate + H+ + 2-Oxobutyrate  (cytosol)
   Genes: mmi:MMAR_4388

29. Acetyl-CoA:L-homoserine O-acetyltransferase, EC 2.3.1.31
   Acetyl-CoA + L-Homoserine -> O-Acetyl-L-homoserine + CoA  (cytosol)
   Genes: mshg:MSG_01089

30. 5-Methylthio-5-deoxy-D-ribose-1-phosphate ketol-isomerase, EC 5.3.1.23
   methylthioribose-1-phosphate <-> methylthioribulose-1-phosphate  (cytosol)
   Genes: amyb:BKN51_00830

Genes: mao:MAP4_2826, cmiu:B1H56_09315, ank:AnaeK_3948, sacc:EYD13_17840, amij:EQM06_00700, cfc:CFLV_04935, mem:Memar_0453, mav:MAV_2051, mmae:MMARE11_42980, msd:MYSTI_00948, pls:VT03_32165, fia:NA23_01565, mhad:B586_09740, mmae:MMARE11_28660, xyk:GT347_03430, rop:ROP_30000, mti:MRGA423_14235, mshg:MSG_01152, mfj:MFLOJ_42530, mmi:MMAR_1295, pfla:Pflav_073950, mkn:MKAN_12885, nfa:PNF1_240, mkn:MKAN_04640, mshg:MSG_01089, mpa:MAP_2661, mul:MUL_0634, thef:E1B22_09150, tmr:Tmar_1098, mfj:MFLOJ_02120, daa:AKL17_2636, mjd:JDM601_2302, dra:DR_0623, amyb:BKN51_00830, mmal:CKJ54_06275, mtu:Rv3340, mmi:MMAR_4388, mpo:Mpop_3912